Methane metabolism - Lactobacillus johnsonii DPC 6026
KEGG pathway ljh00680
Organism: Lactobacillus johnsonii DPC 6026 (Prokaryotes > Bacteria > Bacilli > Lactobacillus)
Projected from a reference pathway through KEGG orthologs, so not all of it need apply to this organism.
Class: Metabolism > Energy metabolism

Methane is metabolized principally by methanotrophs and methanogens in the global carbon cycle. Methanotrophs consume methane as the only source of carbon, while methanogens produce methane as a metabolic byproduct. Methylotrophs, which are microorganisms that can obtain energy for growth by oxidizing one-carbon compounds, such as methanol and methane, are situated between methanotrophs and methanogens. Methanogens can obtain energy for growth by converting a limited number of substrates to methane under anaerobic conditions. Three types of methanogenic pathways are known: CO2 to methane, methanol to methane, and acetate to methane. Methanogens use 2-mercaptoethanesulfonate (CoM; coenzyme M) as the terminal methyl carrier in methanogenesis and have four enzymes for CoM biosynthesis. Coenzyme B-Coenzyme M heterodisulfide reductase (Hdr), requiring for the final reaction steps of methanogenic pathway, is divided into two types: cytoplasmic HdrABC in most methanogens and membrane-bound HdrED in Methanosarcina species. In methanotrophs and methyltrophs methane is oxidized to form formaldehyde, which is at the diverging point for further oxidation to CO2 for energy source and assimilation for biosynthesis. There are three pathways that convert formaldehyde to C2 or C3 compounds: serine pathway, ribulose monophosphate pathway, and xylulose monophosphate pathway. The first two pathways are found in prokaryotes and the third is found in yeast. As a special case of methylotrophs, various amines can be used as carbon sources in trimethylamine metabolism.

Formaldehyde assimilation, ribulose monophosphate pathway (module M00345, partly present):
1) D-Ribulose 5-phosphate + Formaldehyde => D-arabino-Hex-3-ulose 6-phosphate. Reaction R05338. No gene is listed for this step.
2) D-arabino-Hex-3-ulose 6-phosphate => D-Fructose 6-phosphate. Reaction R05339. No gene is listed for this step.
3) D-Fructose 6-phosphate => D-Fructose 1,6-bisphosphate. ATP + D-Fructose 6-phosphate <=> ADP + D-Fructose 1,6-bisphosphate (R00756, EC 2.7.1.11). Catalysed by 6-phosphofructokinase 1: LJP_1085c.
4) D-Fructose 1,6-bisphosphate <=> D-Glyceraldehyde 3-phosphate. D-Fructose 1,6-bisphosphate <=> Glycerone phosphate + D-Glyceraldehyde 3-phosphate (R01068, EC 4.1.2.13). Catalysed by fructose-bisphosphate aldolase, class II: LJP_0507.

Further reactions:
Glycine => L-Serine. 5,10-Methylenetetrahydrofolate + Glycine + H2O <=> Tetrahydrofolate + L-Serine (R00945, EC 2.1.2.1). Catalysed by glycine hydroxymethyltransferase: LJP_0272.
2-Phospho-D-glycerate <=> Phosphoenolpyruvate. 2-Phospho-D-glycerate <=> Phosphoenolpyruvate + H2O (R00658, EC 4.2.1.11). Catalysed by enolase 1/2/3: LJP_0920, LJP_0822, LJP_1277c.
Phosphoenolpyruvate => Oxaloacetate. Orthophosphate + Oxaloacetate <=> H2O + Phosphoenolpyruvate + CO2 (R00345, EC 4.1.1.31). Catalysed by phosphoenolpyruvate carboxylase: LJP_0907c.
Acetate <=> Acetyl phosphate. ATP + Acetate <=> ADP + Acetyl phosphate (R00315, EC 2.7.2.1). Catalysed by acetate kinase: LJP_0471, LJP_1241c.
Acetyl phosphate <=> Acetyl-CoA. Acetyl-CoA + Orthophosphate <=> CoA + Acetyl phosphate (R00230, EC 2.3.1.8). Catalysed by phosphate acetyltransferase: LJP_1268c.
L-Serine => 5,10-Methylenetetrahydromethanopterin. L-Serine + 5,6,7,8-Tetrahydromethanopterin <=> 5,10-Methylenetetrahydromethanopterin + Glycine + H2O (R09099, EC 2.1.2.1). Catalysed by glycine hydroxymethyltransferase: LJP_0272.
2-Phospho-D-glycerate <=> 3-Phospho-D-glycerate (R01518, EC 5.4.2.11). Catalysed by 2,3-bisphosphoglycerate-dependent phosphoglycerate mutase: LJP_0169, LJP_0351.
